One subsystem of EMBL GEMs Microbacterium resistens NBRC 103078, a genome-scale metabolic model of Microbacterium resistens NBRC 103078: 51 reactions and 21 genes.
The model file names no subsystems; reactions are grouped by the subsystem or pathway that their identifiers have in BiGG, VMH, KEGG or MetaCyc, so a group may be only a fragment of its pathway.

- Butanoyl-CoA + Flavin adenine dinucleotide oxidized <=> Crotonoyl-CoA + Flavin adenine dinucleotide reduced in the cytosol. Acyl-CoA dehydrogenase (butanoyl-CoA) (EC 1.3.99.3), encoded by K8F61_RS15945 or WP_067242414.1 or WP_067242521.1 or WP_084344257.1.
- (S)-3-Hydroxybutanoyl-CoA <=> Crotonoyl-CoA + H2O in the cytosol. 3-hydroxyacyl-CoA dehydratase (3-hydroxybutanoyl-CoA) (EC 4.2.1.55), encoded by WP_067242403.1 or WP_067242517.1 or WP_067243193.1 or WP_067243291.1 or WP_067243299.1 or WP_067250322.1.
- Flavin adenine dinucleotide oxidized + Hexanoyl-CoA (n-C6:0CoA) <=> Flavin adenine dinucleotide reduced + Trans-Hex-2-enoyl-CoA in the cytosol. Acyl-CoA dehydrogenase (hexanoyl-CoA) (EC 1.3.99.3), encoded by K8F61_RS15945 or WP_067242414.1 or WP_067242521.1 or WP_084344257.1.
- (S)-3-Hydroxyhexanoyl-CoA <=> H2O + Trans-Hex-2-enoyl-CoA in the cytosol. 3-hydroxyacyl-CoA dehydratase (3-hydroxyhexanoyl-CoA) (EC 4.2.1.74), encoded by WP_067242403.1 or WP_067242517.1 or WP_067243193.1 or WP_067243291.1 or WP_067243299.1 or WP_067250322.1.
- Flavin adenine dinucleotide oxidized + Octanoyl-CoA (n-C8:0CoA) <=> Flavin adenine dinucleotide reduced + Trans-Oct-2-enoyl-CoA in the cytosol. Acyl-CoA dehydrogenase (octanoyl-CoA) (EC 1.3.99.3), encoded by K8F61_RS15945 or WP_067242414.1 or WP_084344257.1.
- (S)-3-Hydroxyoctanoyl-CoA <=> H2O + Trans-Oct-2-enoyl-CoA in the cytosol. 3-hydroxyacyl-CoA dehydratase (3-hydroxyoctanoyl-CoA) (EC 4.2.1.74), encoded by WP_067242403.1 or WP_067242517.1 or WP_067243193.1 or WP_067243291.1 or WP_067243299.1 or WP_067250322.1.
- Dodecanoyl-CoA (n-C12:0CoA) + Flavin adenine dinucleotide oxidized => Trans-Dodec-2-enoyl-CoA + Flavin adenine dinucleotide reduced in the cytosol. Acyl-CoA dehydrogenase (dodecanoyl-CoA) (EC 1.3.99.3), encoded by K8F61_RS15945 or WP_067242414.1 or WP_084344257.1.
- (S)-3-Hydroxydodecanoyl-CoA <=> Trans-Dodec-2-enoyl-CoA + H2O in the cytosol. 3-hydroxyacyl-CoA dehydratase (3-hydroxydodecanoyl-CoA) (EC 4.2.1.74), encoded by WP_067242403.1 or WP_067242517.1 or WP_067243193.1 or WP_067243291.1 or WP_067243299.1 or WP_067250322.1.
- Flavin adenine dinucleotide oxidized + Tetradecanoyl-CoA (n-C14:0CoA) <=> Flavin adenine dinucleotide reduced + Trans-Tetradec-2-enoyl-CoA in the cytosol. Acyl-CoA dehydrogenase (tetradecanoyl-CoA) (EC 1.3.99.3), encoded by K8F61_RS15945 or WP_067242414.1 or WP_084344257.1.
- Tetradecenoyl-CoA (n-C14:1CoA) <=> Trans-Tetradec-2-enoyl-CoA in the cytosol. 3-cis-2-trans-enoyl-CoA isomerase (EC 5.3.3.8), encoded by WP_067242403.1 or WP_067243193.1 or WP_067243291.1 or WP_067243299.1 or WP_067250322.1.
- (S)-3-Hydroxytetradecanoyl-CoA <=> H2O + Trans-Tetradec-2-enoyl-CoA in the cytosol. 3-hydroxyacyl-CoA dehydratase (3-hydroxytetradecanoyl-CoA) (EC 4.2.1.74), encoded by WP_067242403.1 or WP_067242517.1 or WP_067243193.1 or WP_067243291.1 or WP_067243299.1 or WP_067250322.1.
- Flavin adenine dinucleotide oxidized + Stearoyl-CoA (n-C18:0CoA) <=> Flavin adenine dinucleotide reduced + Trans-Octadec-2-enoyl-CoA in the cytosol. Acyl-CoA dehydrogenase (octadecanoyl-CoA), encoded by K8F61_RS15945 or WP_067242414.1 or WP_084344257.1.
- Octadecenoyl-CoA (n-C18:1CoA) <=> Trans-Octadec-2-enoyl-CoA in the cytosol. 3-cis-2-trans-enoyl-CoA isomerase (EC 5.3.3.8), encoded by WP_067242403.1 or WP_067243193.1 or WP_067243291.1 or WP_067243299.1 or WP_067250322.1.
- (S)-3-Hydroxyoctadecanoyl-CoA <=> H2O + Trans-Octadec-2-enoyl-CoA in the cytosol. 3-hydroxyacyl-CoA dehydratase (3-hydroxyoctadecanoyl-CoA) (EC 4.2.1.134), encoded by WP_067242403.1 or WP_067243193.1 or WP_067243291.1 or WP_067243299.1 or WP_067250322.1.
- Hexadecenoyl-CoA (n-C16:1CoA) <=> Trans-Hexadec-2-enoyl-CoA in the cytosol. 3-cis-2-trans-enoyl-CoA isomerase (EC 5.3.3.8), encoded by WP_067242403.1 or WP_067243193.1 or WP_067243291.1 or WP_067243299.1 or WP_067250322.1.
- Flavin adenine dinucleotide oxidized + Palmitoyl-CoA (n-C16:0CoA) <=> Flavin adenine dinucleotide reduced + Trans-Hexadec-2-enoyl-CoA in the cytosol. Acyl-CoA dehydrogenase (hexadecanoyl-CoA) (EC 1.3.99.3), encoded by K8F61_RS15945 or WP_067242414.1 or WP_084344257.1.
- (S)-3-Hydroxyhexadecanoyl-CoA <=> H2O + Trans-Hexadec-2-enoyl-CoA in the cytosol. 3-hydroxyacyl-CoA dehydratase (3-hydroxyhexadecanoyl-CoA) (EC 4.2.1.74), encoded by WP_067242403.1 or WP_067242517.1 or WP_067243193.1 or WP_067243291.1 or WP_067243299.1 or WP_067250322.1.
- 2 Acetyl-CoA <=> Acetoacetyl-CoA + Coenzyme A in the cytosol. Acetyl-CoA C-acetyltransferase (EC 2.3.1.9), encoded by WP_067242394.1 or WP_067242525.1 or WP_067243300.1 or WP_067243548.1 or K8F61_RS04665.
- Acetoacetyl-CoA + H+ + Nicotinamide adenine dinucleotide - reduced <=> (S)-3-Hydroxybutanoyl-CoA + Nicotinamide adenine dinucleotide in the cytosol. 3-hydroxyacyl-CoA dehydrogenase (acetoacetyl-CoA) (EC 1.1.1.35), encoded by WP_067243298.1 or WP_067250322.1.
- (S)-3-Hydroxybutanoyl-CoA + Nicotinamide adenine dinucleotide => Acetoacetyl-CoA + H+ + Nicotinamide adenine dinucleotide - reduced in the cytosol. 3-hydroxyacyl-CoA dehydrogenase (acetoacetyl-CoA) (EC 1.1.1.35), encoded by WP_067245230.1 or WP_067250322.1.
- Acetoacetyl-CoA + Coenzyme A => 2 Acetyl-CoA in the cytosol. 3-ketoacyl-CoA thiolase (EC 2.3.1.9), encoded by K8F61_RS04665.
- Acetyl-CoA + Butanoyl-CoA <=> 3-Oxohexanoyl-CoA + Coenzyme A in the cytosol. Acetyl-CoA C-acyltransferase (butanoyl-CoA) (r) (EC 2.3.1.9), encoded by WP_067242436.1 or WP_067242525.1 or K8F61_RS04665.
- 3-Oxohexanoyl-CoA + H+ + Nicotinamide adenine dinucleotide - reduced <=> (S)-3-Hydroxyhexanoyl-CoA + Nicotinamide adenine dinucleotide in the cytosol. 3-hydroxyacyl-CoA dehydrogenase (3-oxohexanoyl-CoA) (EC 1.1.1.35), encoded by WP_067243298.1 or WP_067250322.1.
- (S)-3-Hydroxyhexanoyl-CoA + Nicotinamide adenine dinucleotide => 3-Oxohexanoyl-CoA + H+ + Nicotinamide adenine dinucleotide - reduced in the cytosol. 3-hydroxyacyl-CoA dehydrogenase (3-oxohexanoyl-CoA) (EC 1.1.1.35), encoded by WP_067245230.1 or WP_067250322.1.
- Acetyl-CoA + Hexanoyl-CoA (n-C6:0CoA) <=> 3-Oxooctanoyl-CoA + Coenzyme A in the cytosol. Acetyl-CoA C-acyltransferase (hexanoyl-CoA) (r) (EC 2.3.1.9), encoded by WP_067242436.1 or WP_067242525.1 or K8F61_RS04665.
- 3-Oxooctanoyl-CoA + H+ + Nicotinamide adenine dinucleotide - reduced <=> (S)-3-Hydroxyoctanoyl-CoA + Nicotinamide adenine dinucleotide in the cytosol. 3-hydroxyacyl-CoA dehydrogenase (3-oxooctanoyl-CoA) (EC 1.1.1.35), encoded by WP_067243298.1 or WP_067250322.1.
- (S)-3-Hydroxyoctanoyl-CoA + Nicotinamide adenine dinucleotide => 3-Oxooctanoyl-CoA + H+ + Nicotinamide adenine dinucleotide - reduced in the cytosol. 3-hydroxyacyl-CoA dehydrogenase (3-oxooctanoyl-CoA) (EC 1.1.1.35), encoded by WP_067245230.1 or WP_067250322.1.
- Acetyl-CoA + Octanoyl-CoA (n-C8:0CoA) <=> 3-Oxodecanoyl-CoA + Coenzyme A in the cytosol. Acetyl-CoA C-acyltransferase (octanoyl-CoA) (r) (EC 2.3.1.9), encoded by WP_067242436.1 or WP_067242525.1 or K8F61_RS04665.
- 3-Oxodecanoyl-CoA + H+ + Nicotinamide adenine dinucleotide - reduced <=> (S)-3-Hydroxydecanoyl-CoA + Nicotinamide adenine dinucleotide in the cytosol. 3-hydroxyacyl-CoA dehydrogenase (3-oxodecanoyl-CoA) (EC 1.1.1.35), encoded by WP_067243298.1 or WP_067250322.1.
- (S)-3-Hydroxydecanoyl-CoA <=> Trans-Dec-2-enoyl-CoA + H2O in the cytosol. 3-hydroxyacyl-CoA dehydratase (3-hydroxydecanoyl-CoA) (EC 4.2.1.74), encoded by WP_067242403.1 or WP_067242517.1 or WP_067243193.1 or WP_067243291.1 or WP_067243299.1 or WP_067250322.1.
- Decanoyl-CoA (n-C10:0CoA) + Flavin adenine dinucleotide oxidized <=> Trans-Dec-2-enoyl-CoA + Flavin adenine dinucleotide reduced in the cytosol. Acyl-CoA dehydrogenase (decanoyl-CoA) (EC 1.3.99.3), encoded by K8F61_RS15945 or WP_067242414.1 or WP_084344257.1.
- (S)-3-Hydroxydecanoyl-CoA + Nicotinamide adenine dinucleotide => 3-Oxodecanoyl-CoA + H+ + Nicotinamide adenine dinucleotide - reduced in the cytosol. 3-hydroxyacyl-CoA dehydrogenase (3-oxodecanoyl-CoA) (EC 1.1.1.35), encoded by WP_067245230.1 or WP_067250322.1.
- Acetyl-CoA + Dodecanoyl-CoA (n-C12:0CoA) <=> 3-Oxotetradecanoyl-CoA + Coenzyme A in the cytosol. Acetyl-CoA C-acyltransferase (dodecanoyl-CoA) (r) (EC 2.3.1.9), encoded by WP_067242525.1 or K8F61_RS04665.
- 3-Oxotetradecanoyl-CoA + H+ + Nicotinamide adenine dinucleotide - reduced <=> (S)-3-Hydroxytetradecanoyl-CoA + Nicotinamide adenine dinucleotide in the cytosol. 3-hydroxyacyl-CoA dehydrogenase (3-oxotetradecanoyl-CoA) (EC 1.1.1.35), encoded by WP_067243298.1 or WP_067250322.1.
- (S)-3-Hydroxytetradecanoyl-CoA + Nicotinamide adenine dinucleotide => 3-Oxotetradecanoyl-CoA + H+ + Nicotinamide adenine dinucleotide - reduced in the cytosol. 3-hydroxyacyl-CoA dehydrogenase (3-oxotetradecanoyl-CoA) (EC 1.1.1.35), encoded by WP_067245230.1 or WP_067250322.1.
- Acetyl-CoA + Tetradecanoyl-CoA (n-C14:0CoA) <=> 3-Oxohexadecanoyl-CoA + Coenzyme A in the cytosol. Acetyl-CoA C-acyltransferase (tetradecanoyl-CoA) (r) (EC 2.3.1.9), encoded by WP_067242436.1 or WP_067242525.1 or K8F61_RS04665.
- 3-Oxohexadecanoyl-CoA + H+ + Nicotinamide adenine dinucleotide - reduced <=> (S)-3-Hydroxyhexadecanoyl-CoA + Nicotinamide adenine dinucleotide in the cytosol. 3-hydroxyacyl-CoA dehydrogenase (3-oxohexadecanoyl-CoA) (EC 1.1.1.35), encoded by WP_067243298.1 or WP_067250322.1.
- (S)-3-Hydroxyhexadecanoyl-CoA + Nicotinamide adenine dinucleotide => 3-Oxohexadecanoyl-CoA + H+ + Nicotinamide adenine dinucleotide - reduced in the cytosol. 3-hydroxyacyl-CoA dehydrogenase (3-oxohexadecanoyl-CoA) (EC 1.1.1.35), encoded by WP_067245230.1 or WP_067250322.1.
- 3-Oxooctadecanoyl-CoA + Coenzyme A <=> Acetyl-CoA + Palmitoyl-CoA (n-C16:0CoA) in the cytosol. Acetyl-CoA acyltransferase (hexadecanoyl-CoA), (r), encoded by WP_067242525.1 or K8F61_RS04665.
- Acetyl-CoA + ATP + Bicarbonate => ADP + H+ + Malonyl-CoA + Phosphate in the cytosol. Acetyl-CoA carboxylase (EC 6.4.1.2), no gene assigned.
- Acyl carrier protein + Malonyl-CoA <=> Coenzyme A + Malonyl-[acyl-carrier protein] in the cytosol. Malonyl-CoA-ACP transacylase (EC 2.3.1.86), encoded by WP_067243149.1.
- Acetyl-ACP + H+ + Malonyl-[acyl-carrier protein] => Acyl carrier protein + Acetoacetyl-ACP + CO2 in the cytosol. Beta-ketoacyl-ACP synthase (EC 2.3.1.86), encoded by WP_067243146.1.
- Acyl carrier protein + Acetyl-CoA <=> Acetyl-ACP + Coenzyme A in the cytosol. Acetyl-CoA ACP transacylase (EC 2.3.1.86), encoded by WP_067243146.1.
- Acetyl-CoA + H+ + Malonyl-[acyl-carrier protein] => Acetoacetyl-ACP + CO2 + Coenzyme A in the cytosol. Beta-ketoacyl-ACP synthase (2) (EC 2.3.1.180), encoded by WP_067243146.1.
- Dodecanoyl-ACP (n-C12:0ACP) + 2 H+ + Malonyl-[acyl-carrier protein] + Nicotinamide adenine dinucleotide phosphate - reduced => (R)-3-Hydroxytetradecanoyl-[acyl-carrier protein] + Acyl carrier protein + CO2 + Nicotinamide adenine dinucleotide phosphate in the cytosol. 3-hydroxy-myristoyl-ACP synthesis, encoded by WP_067243146.1 and WP_067249745.1.
- H+ + Malonyl-[acyl-carrier protein] => Acetyl-ACP + CO2 in the cytosol. Malonyl-ACP decarboxylase (EC 4.1.1.87), encoded by WP_067243146.1.
- 3-Oxododecanoyl-CoA + Coenzyme A => Acetyl-CoA + Decanoyl-CoA (n-C10:0CoA) in the cytosol. Acetyl-CoA C-acyltransferase (decanoyl-CoA) (r) (EC 2.3.1.9), encoded by WP_067242525.1 or K8F61_RS04665.
- 3-Oxododecanoyl-CoA + H+ + Nicotinamide adenine dinucleotide - reduced <=> (S)-3-Hydroxydodecanoyl-CoA + Nicotinamide adenine dinucleotide in the cytosol. 3-hydroxyacyl-CoA dehydrogenase (3-oxododecanoyl-CoA) (EC 1.1.1.35), encoded by WP_067243298.1 or WP_067250322.1.
- (S)-3-Hydroxydodecanoyl-CoA + Nicotinamide adenine dinucleotide => 3-Oxododecanoyl-CoA + H+ + Nicotinamide adenine dinucleotide - reduced in the cytosol. 3-hydroxyacyl-CoA dehydrogenase (3-oxododecanoyl-CoA) (EC 1.1.1.35), encoded by WP_067245230.1 or WP_067250322.1.
- 3-Oxooctadecanoyl-CoA + H+ + Nicotinamide adenine dinucleotide - reduced <=> (S)-3-Hydroxyoctadecanoyl-CoA + Nicotinamide adenine dinucleotide in the cytosol. 3-hydroxyacyl-CoA dehydrogenase (3-oxooctadecanoyl-CoA), peroxisomal (EC 1.1.1.35), encoded by WP_067243298.1 or WP_067250322.1.
- (S)-3-Hydroxyoctadecanoyl-CoA + Nicotinamide adenine dinucleotide => 3-Oxooctadecanoyl-CoA + H+ + Nicotinamide adenine dinucleotide - reduced in the cytosol. 3-hydroxyacyl-CoA dehydrogenase (3-oxooctadecanoyl-CoA) (EC 1.1.1.35), encoded by WP_067250322.1.

Genes: WP_067242394.1, WP_067242525.1, WP_067243300.1, WP_067243548.1, K8F61_RS04665, WP_067242436.1, K8F61_RS15945, WP_067242414.1, WP_067242521.1, WP_084344257.1, WP_067243146.1, WP_067242403.1, WP_067243193.1, WP_067243291.1, WP_067243299.1, WP_067250322.1, WP_067242517.1, WP_067243298.1, WP_067245230.1, WP_067249745.1, WP_067243149.1

Subsystem: Membrane Lipid Metabolism